NAD(+) biosynthesis in Methanotorris formicicus Mc-S-70

Class: Cofactor biosynthesis. Proteins placed by automatic annotation (unreviewed entries).

Sub-pathway: NAD(+) from deamido-NAD(+) (ammonia route)
Step 1 of 1: NAD(+) synthase (EC 6.3.1.5). Genes: nadE (MetfoDRAFT_1547, H1L0H3)
  deamido-NAD(+) + NH4(+) + ATP = AMP + diphosphate + NAD(+) + H(+) [RHEA:21188]

Sub-pathway: NAD(+) from nicotinamide D-ribonucleotide
Step 1 of 1: nicotinamide-nucleotide adenylyltransferase (EC 2.7.7.1). Genes: MetfoDRAFT_0363 (H1KX40)
  beta-nicotinamide D-ribonucleotide + ATP + H(+) = diphosphate + NAD(+) [RHEA:21360]

Sub-pathway: iminoaspartate from L-aspartate (dehydrogenase route)
Step 1 of 1: aspartate dehydrogenase (EC 1.4.1.21). Genes: nadX (MetfoDRAFT_1986, H1L1R2)
  L-aspartate + NADP(+) + H2O = oxaloacetate + NH4(+) + NADPH + H(+) [RHEA:11784]
  L-aspartate + NAD(+) + H2O = oxaloacetate + NH4(+) + NADH + H(+) [RHEA:11788]

Sub-pathway: quinolinate from iminoaspartate
Step 1 of 1: quinolinate synthase (EC 2.5.1.72). Genes: nadA (MetfoDRAFT_0840, H1KYG7)
  iminosuccinate + dihydroxyacetone phosphate = quinolinate + phosphate + 2 H2O + H(+) [RHEA:25888]

Sub-pathway: nicotinate D-ribonucleotide from quinolinate
Step 1 of 1: nicotinate-nucleotide diphosphorylase (carboxylating) (EC 2.4.2.19). Genes: MetfoDRAFT_1599 (H1L0M5)
  nicotinate beta-D-ribonucleotide + CO2 + diphosphate = quinolinate + 5-phospho-alpha-D-ribose 1-diphosphate + 2 H(+) [RHEA:12733]
